Coenzyme A biosynthesis in Flavobacterium succinicans

Class: Cofactor biosynthesis. Proteins placed by automatic annotation (unreviewed entries).

Sub-pathway: CoA from (R)-pantothenate
Step 1 of 5: pantothenate kinase (EC 2.7.1.33). Genes: coaX (FLB_17310, A0A199XRT4), coaX (SAMN05444143_105187, A0A1I4VUK6)
  (R)-pantothenate + ATP = (R)-4'-phosphopantothenate + ADP + H(+) [RHEA:16373]
Step 3 of 5: phosphopantothenoylcysteine decarboxylase (EC 4.1.1.36); phosphopantothenate--cysteine ligase (CTP) (EC 6.3.2.5). Genes: coaBC (SAMN05444143_107104, A0A1I4WUZ5)
  N-[(R)-4-phosphopantothenoyl]-L-cysteine + H(+) = (R)-4'-phosphopantetheine + CO2 [RHEA:16793]
  (R)-4'-phosphopantothenate + L-cysteine + CTP = N-[(R)-4-phosphopantothenoyl]-L-cysteine + CMP + diphosphate + H(+) [RHEA:19397]
Step 4 of 5: pantetheine-phosphate adenylyltransferase (EC 2.7.7.3). Genes: coaD (FLB_08260, A0A199XTA0), coaD (SAMN05444143_103202, A0A1I4UJI7)
  (R)-4'-phosphopantetheine + ATP + H(+) = 3'-dephospho-CoA + diphosphate [RHEA:19801]
Step 5 of 5: dephospho-CoA kinase (EC 2.7.1.24). Genes: coaE (SAMN05444143_107110, A0A1I4WV97)
  3'-dephospho-CoA + ATP = ADP + CoA + H(+) [RHEA:18245]
